Pentose and glucuronate interconversion in Indolivaga capnocytophagoides

Class: Carbohydrate metabolism. Proteins placed by automatic annotation (unreviewed entries).

Member: mannonate dehydratase (EC 4.2.1.8). Genes: uxuA (E2605_17925, A0A4Y8KVP8), uxuA (E2605_04480, A0A4Y8L5F5)
  D-mannonate = 2-dehydro-3-deoxy-D-gluconate + H2O [RHEA:20097]
Member: glucuronate isomerase (EC 5.3.1.12). Genes: uxaC (E2605_08890, A0A4Y8L3R2)
  aldehydo-D-galacturonate = keto-D-tagaturonate [RHEA:27702]
  D-glucuronate = D-fructuronate [RHEA:13049]
